MapMan bin: Protein biosynthesis > ribosome biogenesis > large ribosomal subunit (LSU) > LSU processome > pre-60S ribosomal subunit nuclear assembly > ARPF2-ARRS1 assembly complex
Species: Sorghum bicolor
Database: MapMan bin assignment (PLAZA 5.0)
Identifier: 17.1.2.2.1.11
Parent bin: Protein biosynthesis > ribosome biogenesis > large ribosomal subunit (LSU) > LSU processome > pre-60S ribosomal subunit nuclear assembly
Child terms with annotated genes: Protein biosynthesis > ribosome biogenesis > large ribosomal subunit (LSU) > LSU processome > pre-60S ribosomal subunit nuclear assembly > ARPF2-ARRS1 assembly complex > component ARPF2 (1); Protein biosynthesis > ribosome biogenesis > large ribosomal subunit (LSU) > LSU processome > pre-60S ribosomal subunit nuclear assembly > ARPF2-ARRS1 assembly complex > component ARRS1 (2)

Protein biosynthesis > ribosome biogenesis > large ribosomal subunit (LSU) > LSU processome > pre-60S ribosomal subunit nuclear assembly > ARPF2-ARRS1 assembly complex > component ARPF2 (1):
LOC8080081

Protein biosynthesis > ribosome biogenesis > large ribosomal subunit (LSU) > LSU processome > pre-60S ribosomal subunit nuclear assembly > ARPF2-ARRS1 assembly complex > component ARRS1 (2):
LOC8056517, Sobic.006G274100
